MapMan bin: Protein homeostasis > proteolysis > serine-type peptidase activities > mitochondrion Clp-type protease complex > proteolytic component ClpP2
Species: Marchantia polymorpha
Database: MapMan bin assignment (MapMan store resource 538)
Identifier: 19.4.2.8.1
Parent bin: Protein homeostasis > proteolysis > serine-type peptidase activities > mitochondrion Clp-type protease complex

Genes assigned to this bin (1):
- mapoly0213s0011
